Pathway: beta-Alanine metabolism - Desulfitobacterium dichloroeliminans
KEGG pathway ddl00410
Organism: Desulfitobacterium dichloroeliminans (Prokaryotes > Bacteria > Clostridia > Desulfitobacterium)
Genes are placed on KEGG's reference pathway by orthology. The organism may not use every step.
Class: Metabolism > Metabolism of other amino acids

Reactions:
  Propanoyl-CoA <=> Propenoyl-CoA. Electron-transferring flavoprotein + Propanoyl-CoA <=> Reduced electron-transferring flavoprotein + Propenoyl-CoA (R04432, EC 1.3.8.1). Catalysed by butyryl-CoA dehydrogenase: Desdi_1983.
  beta-Alanine => Pantothenate. ATP + (R)-Pantoate + beta-Alanine <=> AMP + Diphosphate + Pantothenate (R02473, EC 6.3.2.1). Catalysed by pantoate--beta-alanine ligase: Desdi_0087.
  L-Aspartate => beta-Alanine. L-Aspartate <=> beta-Alanine + CO2 (R00489, EC 4.1.1.11). Catalysed by aspartate 1-decarboxylase: Desdi_0088.
  3-Ureidopropionate <=> beta-Alanine. 3-Ureidopropionate + H2O <=> beta-Alanine + CO2 + Ammonia (R00905, EC 3.5.1.6). Catalysed by beta-ureidopropionase / N-carbamoyl-L-amino-acid hydrolase: Desdi_0943.
  3-Aminopropanal => beta-Alanine. 3-Aminopropanal + NAD+ + H2O <=> beta-Alanine + NADH + H+ (R00904, EC 1.2.1.3). Catalysed by aldehyde dehydrogenase (NAD+): Desdi_0680.
  4-Aminobutyraldehyde => 4-Aminobutanoate. 4-Aminobutyraldehyde + NAD+ + H2O <=> 4-Aminobutanoate + NADH + H+ (R02549, EC 1.2.1.3). Catalysed by aldehyde dehydrogenase (NAD+): Desdi_0680.
